# Photosynthesis > photophosphorylation > chlororespiration > NADH dehydrogenase-like (NDH) complex > subcomplex B > component PnsB1/NDF1

Organism: Cucumis sativus
Source: MapMan bin assignment (MapMan store resource 536)

Genes assigned to this bin (1):
- csav3_7g031890

Identifier: 1.1.8.1.3.1
Parent bin: Photosynthesis > photophosphorylation > chlororespiration > NADH dehydrogenase-like (NDH) complex > subcomplex B
